EMBL GEMs Sphingopyxis indica DS15: Transport
Organism: Sphingopyxis indica DS15
55 reactions and 30 genes.
The model file names no subsystems; reactions are grouped by the subsystem or pathway that their identifiers have in BiGG, VMH, KEGG or MetaCyc, so a group may be only a fragment of its pathway.

reaction | equation | compartment | EC | gene rule | PMID
ACTNabc: Acetoin transport via ABC system | ATP [cytosol] + H2O [cytosol] + R Acetoin [extracellular space] -> ADP [cytosol] + H+ [cytosol] + Phosphate [cytosol] + R Acetoin [cytosol] | several | - | - | -
ADNt2: Adenosine transport in via proton symport | Adenosine [extracellular space] + H+ [extracellular space] -> Adenosine [cytosol] + H+ [cytosol] | several | - | WP_089216545.1 | -
ARBt2r: L-arabinose transport via proton symport | L-Arabinose [extracellular space] + H+ [extracellular space] <-> L-Arabinose [cytosol] + H+ [cytosol] | several | - | WP_089216652.1 | -
ASPt2r: L aspartate reversible transport via proton symport | L-Aspartate [extracellular space] + H+ [extracellular space] <-> L-Aspartate [cytosol] + H+ [cytosol] | several | - | WP_089214704.1 | -
CAt4: Calcium transport inout via proton antiporter | Calcium [cytosol] + H+ [extracellular space] <-> H+ [cytosol] + Calcium [extracellular space] | several | - | WP_089216996.1 | -
CD2abc1: Cadmium transport out via ABC system | ATP [cytosol] + Cadmium [cytosol] + H2O [cytosol] -> ADP [cytosol] + H+ [cytosol] + Phosphate [cytosol] + Cadmium [extracellular space] | several | 3.6.3.46 | WP_089216266.1 | -
CD2t4: Cadminum transport out via antiport | Cadmium [cytosol] + H+ [extracellular space] + Potassium [extracellular space] -> H+ [cytosol] + Potassium [cytosol] + Cadmium [extracellular space] | several | - | WP_089214871.1 | -
CEL6abc: Oligo-cellulose (6) transport via ABC system | ATP [cytosol] + H2O [cytosol] + Cellulose (n=6 repeating units) [extracellular space] -> ADP [cytosol] + H+ [cytosol] + Phosphate [cytosol] + Cellulose (n=6 repeating units) [cytosol] | several | - | - | -
CHOLSabc_1: Choline sulfate transport in via ABC system | ATP [cytosol] + H2O [cytosol] + Choline sulfate [extracellular space] -> ADP [cytosol] + H+ [cytosol] + Phosphate [cytosol] + Choline sulfate [cytosol] | several | - | - | -
CITt12: Citrate transport in via Ni complex | Citrate [extracellular space] + H+ [extracellular space] + Nickel [extracellular space] -> Citrate [cytosol] + H+ [cytosol] + Nickel [cytosol] | several | - | - | -
COBALTt5: Cobalt (Co+2) transport via diffusion (extracellular to cytoplasm) | Co2+ [cytosol] <-> Co2+ [extracellular space] | several | - | WP_089215958.1 | -
CRO4t3: Chromate transport out via proton antiport | H+ [extracellular space] + Chromate [cytosol] -> H+ [cytosol] + Chromate [extracellular space] | several | - | WP_089216221.1 | -
CSNt2: Cytosine transport in via proton symport | Cytosine [extracellular space] + H+ [extracellular space] -> Cytosine [cytosol] + H+ [cytosol] | several | - | - | -
CYSGLYt2ir: Cys Gly transport in via symport | Cys-Gly [extracellular space] + H+ [extracellular space] -> Cys-Gly [cytosol] + H+ [cytosol] | several | - | - | -
CYTDt2: Cytidine transport in via proton symport | Cytidine [extracellular space] + H+ [extracellular space] -> Cytidine [cytosol] + H+ [cytosol] | several | - | WP_089216545.1 | -
DACTt3: Diacetyl transport out via proton antiport | H+ [extracellular space] + Diacetyl [cytosol] -> H+ [cytosol] + Diacetyl [extracellular space] | several | - | - | -
DEXTRINt2: Dextrin transport in via proton symport | H+ [extracellular space] + Dextrin [extracellular space] -> H+ [cytosol] + Dextrin [cytosol] | several | - | - | -
DXYLUDtex: 1-deoxy-d-xyluose transport | 1-deoxy-D-xylulose [extracellular space] <-> 1-deoxy-D-xylulose [periplasm] | several | - | - | -
FE2abc: Iron (II) transport via ABC system | ATP [cytosol] + H2O [cytosol] + Fe2+ [extracellular space] -> ADP [cytosol] + Fe2+ [cytosol] + H+ [cytosol] + Phosphate [cytosol] | several | - | WP_089215471.1 or WP_089215841.1 | -
FOLt: Folate transport via proton simport | H+ [extracellular space] + Folate [extracellular space] <-> H+ [cytosol] + Folate [cytosol] | several | - | - | -
FRUpts: D-fructose transport via PEP:Pyr PTS | Phosphoenolpyruvate [cytosol] + D-Fructose [extracellular space] -> D-Fructose 1-phosphate [cytosol] + Pyruvate [cytosol] | several | - | WP_089216059.1 | -
FRUt3: D-fructose transport in via proton symport (periplasm) | D-Fructose [periplasm] + H+ [periplasm] -> D-Fructose [cytosol] + H+ [cytosol] | several | - | WP_089216461.1 | -
GALCTNt2r: D-galactonate transport via proton symport, reversible | D-Galactonate [extracellular space] + H+ [extracellular space] <-> D-Galactonate [cytosol] + H+ [cytosol] | several | - | - | -
GALt2: D galactose transport in via proton symport | D-Galactose [extracellular space] + H+ [extracellular space] -> D-Galactose [cytosol] + H+ [cytosol] | several | - | WP_089216652.1 or WP_089217560.1 | -
GALURt2r: D-galacturonate transport via proton symport, reversible | D-Galacturonate [extracellular space] + H+ [extracellular space] <-> D-Galacturonate [cytosol] + H+ [cytosol] | several | - | WP_089216432.1 or WP_089216454.1 | -
GLCURt2r: D-glucuronate transport via proton symport, reversible | D-Glucuronate [extracellular space] + H+ [extracellular space] <-> D-Glucuronate [cytosol] + H+ [cytosol] | several | - | WP_089216432.1 or WP_089216454.1 | -
GLUCAN2abc: Glucan transport via ATP transporter | ATP [cytosol] + H2O [cytosol] + Beta-1,3/1,4-glucan (Barley, n=6, Glc beta1->3,4 Glc) [extracellular space] -> ADP [cytosol] + H+ [cytosol] + Phosphate [cytosol] + Beta-1,3/1,4-glucan (Barley, n=6, Glc beta1->3,4 Glc) [cytosol] | several | - | - | -
GLUCANabc: Glucan transport via ATP transporter | ATP [cytosol] + H2O [cytosol] + Beta-1,3/1,4-glucan (Barley, n=4, Glc beta1->3,4 Glc) [extracellular space] -> ADP [cytosol] + H+ [cytosol] + Phosphate [cytosol] + Beta-1,3/1,4-glucan (Barley, n=4, Glc beta1->3,4 Glc) [cytosol] | several | - | - | -
GLUt2r: L glutamate transport via proton symport  reversible | L-Glutamate [extracellular space] + H+ [extracellular space] <-> L-Glutamate [cytosol] + H+ [cytosol] | several | - | WP_089214704.1 | -
GLUt4: Na+/glutamate symport | L-Glutamate [extracellular space] + Sodium [extracellular space] -> L-Glutamate [cytosol] + Sodium [cytosol] | several | - | WP_089214704.1 | -
GLYBt2r: Glycine betaine transport via proton symport, reversible | Glycine betaine [extracellular space] + H+ [extracellular space] <-> Glycine betaine [cytosol] + H+ [cytosol] | several | - | WP_089214694.1 | -
GLYCt1: Glycerol transport via uniport (facilitated diffusion) | Glycerol [extracellular space] -> Glycerol [cytosol] | several | - | WP_089214734.1 | -
Kabc: Potassium ABC transporter | ATP [cytosol] + H2O [cytosol] + Potassium [extracellular space] -> ADP [cytosol] + H+ [cytosol] + Potassium [cytosol] + Phosphate [cytosol] | several | 3.6.3.12 | WP_089214883.1 and WP_089214884.1 and WP_089214885.1 | -
LMN2abc: Laminoribiose transport via ABC-transporter | ATP [cytosol] + H2O [cytosol] + Laminaribiose [extracellular space] -> ADP [cytosol] + H+ [cytosol] + Phosphate [cytosol] + Laminaribiose [cytosol] | several | - | - | -
MALTHPabc | ATP [cytosol] + H2O [cytosol] + Maltoheptaose [extracellular space] -> ADP [cytosol] + H+ [cytosol] + Maltoheptaose [cytosol] + Phosphate [cytosol] | several | - | - | -
MALtpp: Malate transport via diffusion (periplasm to cytosol) | H+ [periplasm] + L-Malate [periplasm] <-> H+ [cytosol] + L-Malate [cytosol] | several | - | - | -
MGt5: Magnesium transport in/out via permease (no H+) | Magnesium [extracellular space] -> Magnesium [cytosol] | several | - | WP_089214263.1 or WP_089215958.1 | -
NAt3_2: Sodium proton antiporter (H:NA is 2) | Sodium [cytosol] + 2 H+ [extracellular space] -> 2 H+ [cytosol] + Sodium [extracellular space] | several | - | WP_089215227.1 | -
NO3t2: Nitrate transport in via proton symport | H+ [extracellular space] + Nitrate [extracellular space] -> H+ [cytosol] + Nitrate [cytosol] | several | - | WP_089214287.1 | -
OCDCAt2pp: Octadecanoate transport via proton symport | H+ [periplasm] + Octadecanoate (n-C18:0) [periplasm] -> H+ [cytosol] + Octadecanoate (n-C18:0) [cytosol] | several | - | WP_089216017.1 | -
OCDCEAt2pp: Octadecenoate transport via proton symport | H+ [periplasm] + Octadecenoate (n-C18:1) [periplasm] -> H+ [cytosol] + Octadecenoate (n-C18:1) [cytosol] | several | - | WP_089216017.1 | -
PDIMAT: Pdima translocase | Phthiocerol dimycocerosate A (Mtb) [cytosol] -> Phthiocerol dimycocerosate A (Mtb) [extracellular space] | several | - | - | -
PIabc: Phosphate transport via ABC system | ATP [cytosol] + H2O [cytosol] + Phosphate [extracellular space] -> ADP [cytosol] + H+ [cytosol] + 2 Phosphate [cytosol] | several | 3.6.3.27 | WP_089217497.1 | -
SKMt2 | H+ [extracellular space] + Shikimate [extracellular space] <-> H+ [cytosol] + Shikimate [cytosol] | several | - | WP_089214523.1 | -
SO4t2: Sulfate transport in via proton symport | H+ [extracellular space] + Sulfate [extracellular space] -> H+ [cytosol] + Sulfate [cytosol] | several | - | WP_089215102.1 or WP_089215547.1 | -
St: Sulfur diffusion | Sulfur [extracellular space] <-> Sulfur [cytosol] | several | - | none (spontaneous) | -
THMDt2: Thymidine transport in via proton symport | H+ [extracellular space] + Thymidine [extracellular space] -> H+ [cytosol] + Thymidine [cytosol] | several | - | WP_089216545.1 | -
XYL3abc: Xylotriose ABC transport | ATP [cytosol] + H2O [cytosol] + Xylotriose [extracellular space] -> ADP [cytosol] + H+ [cytosol] + Phosphate [cytosol] + Xylotriose [cytosol] | several | - | - | -
XYLANabc: Oligo-xylan ABC transport | ATP [cytosol] + H2O [cytosol] + Xylan (4 backbone units, 1 glcur side chain) [extracellular space] -> ADP [cytosol] + H+ [cytosol] + Phosphate [cytosol] + Xylan (4 backbone units, 1 glcur side chain) [cytosol] | several | - | - | -
XYLBabc: Xylobiose ABC transport | ATP [cytosol] + H2O [cytosol] + Xylobiose [extracellular space] -> ADP [cytosol] + H+ [cytosol] + Phosphate [cytosol] + Xylobiose [cytosol] | several | - | - | -
XYLt2: D-xylose transport in via proton symport | H+ [extracellular space] + D-Xylose [extracellular space] -> H+ [cytosol] + D-Xylose [cytosol] | several | - | WP_089216652.1 | -
CITt15: Citrate transport in via Zn complex | Citrate [extracellular space] + H+ [extracellular space] + Zinc [extracellular space] -> Citrate [cytosol] + H+ [cytosol] + Zinc [cytosol] | several | - | - | -
ZN2t4: Zinc transport out via antiport | Zinc [cytosol] + H+ [extracellular space] + Potassium [extracellular space] -> H+ [cytosol] + Potassium [cytosol] + Zinc [extracellular space] | several | - | WP_089214871.1 | -
Cuabc: Copper transport via ABC system | ATP [cytosol] + H2O [cytosol] + Cu2+ [extracellular space] -> ADP [cytosol] + Cu2+ [cytosol] + H+ [cytosol] + Phosphate [cytosol] | several | 3.6.3.4 | WP_089217311.1 | -
Cut1: Copper export via ATPase | ATP [cytosol] + Cu2+ [cytosol] + H2O [cytosol] -> ADP [cytosol] + H+ [cytosol] + Phosphate [cytosol] + Cu2+ [extracellular space] | several | 3.6.3.4 | WP_089216915.1 or WP_089217311.1 | -

Genes: WP_089216545.1, WP_089216652.1, WP_089214704.1, WP_089216996.1, WP_089216266.1, WP_089214871.1, WP_089215958.1, WP_089216221.1, WP_089217311.1, WP_089216915.1, WP_089215471.1, WP_089215841.1, WP_089216059.1, WP_089216461.1, WP_089217560.1, WP_089216432.1, WP_089216454.1, WP_089214694.1, WP_089214734.1, WP_089214883.1, WP_089214884.1, WP_089214885.1, WP_089214263.1, WP_089215227.1, WP_089214287.1, WP_089216017.1, WP_089217497.1, WP_089214523.1, WP_089215102.1, WP_089215547.1